3,8-divinyl-chlorophyllide a biosynthesis III (aerobic, light independent) in Ectocarpus subulatus
Subsystem of phaeogem Ectocarpus subulatus, a genome-scale metabolic model of Ectocarpus subulatus. It holds 6 reactions and 125 genes.

1. RXN-17485
   2 H2O + 3,8-divinyl protochlorophyllide a + 2 a reduced ferredoxin [iron-sulfur] cluster + 2 ATP => chlorophyllide a2 + 2 an oxidized ferredoxin [iron-sulfur] cluster + 2 ADP + 2 phosphate  (cytosol)
   Genes: (predicted_F_distichus_contig313_10105_1_vs_scaffold416) or (predicted_Ecto_sp1_M_contig15796_3198_1_vs_scaffold416) or (predicted_Ecto_sp1_M_contig10921_683_1_vs_scaffold416) or (predicted_S_polyschides_M_contig4714_13590_1_vs_scaffold416) or (predicted_P_fluviatile_contig89_14948_1_vs_scaffold416) or (predicted_E_crouaniorum_2c_M_contig209_6050_1_vs_scaffold416) or (predicted_H_elongata_contig189817_5229_1_vs_scaffold416) or (predicted_H_fluviatilis_contig111702_2164_1_vs_scaffold416) or (predicted_S_firma_M_contig19883_6203_1_vs_scaffold416) or (predicted_S_dermatodea_contig89258_17017_1_vs_scaffold416) or (predicted_D_dudresnayi_contig7139_24783_1_vs_scaffold416) or (predicted_H_fluviatilis_contig61691_32331_1_vs_scaffold416) or (predicted_H_elongata_contig31_9166_1_vs_scaffold416) or (predicted_D_dudresnayi_contig16104_5476_1_vs_scaffold416) or (predicted_S_polyschides_M_contig180_5625_1_vs_scaffold416) or (predicted_P_fluviatile_contig89_14998_1_vs_scaffold416) or (predicted_S_firma_M_contig16981_4883_1_vs_scaffold416) or (predicted_A_nodosum_M_contig229_31_1_vs_scaffold416) or (predicted_D_dudresnayi_contig2450_10962_1_vs_scaffold416) or (predicted_P_fluviatile_contig89_14987_1_vs_scaffold416) or (predicted_S_polyschides_M_contig180_5638_1_vs_scaffold416) or (predicted_E_siliculosus_1a_M_contig101_678_1_vs_scaffold416) or (predicted_Ecto_sp1_M_contig7054_15312_1_vs_scaffold416) or (predicted_Ecto_sp5_F_contig20362_5124_1_vs_scaffold416) or (predicted_Ecto_sp2_M_contig834_15334_1_vs_scaffold416) or (predicted_C_linearis_contig159_3538_1_vs_scaffold416) or (predicted_L_elsbetiae_contig10_33_1_vs_scaffold416) or (predicted_Ecto_sp2_M_contig4010_9946_1_vs_scaffold416) or (predicted_S_dermatodea_contig96113_17627_1_vs_scaffold416) or (predicted_D_herbacea_M_contig1022_487_1_vs_scaffold416) or (predicted_P_fluviatile_contig89_14947_1_vs_scaffold416) or (predicted_Ecto_sp5_F_contig26082_6835_1_vs_scaffold416) or (predicted_A_nodosum_M_contig2489_13_1_vs_scaffold416) or (predicted_Ecto_sp1_M_contig12611_1685_1_vs_scaffold416) or (predicted_L_elsbetiae_contig10_32_1_vs_scaffold416) or (predicted_F_mitchelliae_contig403_10289_1_vs_scaffold416) or (predicted_Ecto_sp2_M_contig834_15335_1_vs_scaffold416) or (predicted_F_serratus_M_contig5185_15185_1_vs_scaffold416) or (predicted_C_linearis_contig152_3447_1_vs_scaffold416) or (predicted_S_polyschides_M_contig23381_7942_1_vs_scaffold416) or (predicted_Ecto_sp5_F_contig20382_5129_1_vs_scaffold416) or (predicted_Ecto_sp8_S_contig66932_25624_1_vs_scaffold416) or (predicted_F_distichus_contig299_9793_1_vs_scaffold416) or (predicted_H_paniculata_contig66283_14503_1_vs_scaffold416) or (predicted_S_polyschides_M_contig180_5639_1_vs_scaffold416) or (predicted_S_firma_M_contig16391_4579_1_vs_scaffold416) or (predicted_S_firma_M_contig9546_20540_1_vs_scaffold416) or (predicted_H_paniculata_contig45493_11418_1_vs_scaffold416) or (predicted_E_fasciculatus_M_contig203_6735_1_vs_scaffold416) or (predicted_F_distichus_contig313_10104_1_vs_scaffold416) or (predicted_S_ischiensis_contig110_2400_1_vs_scaffold416) or (predicted_A_nodosum_M_contig2489_40_1_vs_scaffold416) or (predicted_S_polyschides_M_contig34170_11093_1_vs_scaffold416) or (predicted_S_polyschides_M_contig156_4381_1_vs_scaffold416) or (predicted_E_siliculosus_1a_M_contig12_2017_1_vs_scaffold416) or (predicted_C_linearis_contig176_4136_1_vs_scaffold416) or (predicted_P_fluviatile_contig89_14997_1_vs_scaffold416) or (predicted_E_fasciculatus_M_contig203_6765_1_vs_scaffold416) or (predicted_E_crouaniorum_2c_M_contig203_6045_1_vs_scaffold416) or (predicted_S_polyschides_M_contig156_4359_1_vs_scaffold416) or (predicted_H_elongata_contig111007_904_1_vs_scaffold416) or (predicted_Ecto_sp6_S_contig177_5080_1_vs_scaffold416) or (predicted_H_paniculata_contig63163_14104_1_vs_scaffold416) or (predicted_P_fluviatile_contig89_14949_1_vs_scaffold416) or (predicted_H_fluviatilis_contig54064_29726_1_vs_scaffold416) or (predicted_Ecto_sp6_S_contig202_6368_1_vs_scaffold416) or (predicted_M_pyrifera_M_contig112899_2679_1_vs_scaffold416) or (predicted_H_fluviatilis_contig54064_29727_1_vs_scaffold416) or (predicted_D_dudresnayi_contig7139_24784_1_vs_scaffold416) or (predicted_S_polyschides_M_contig156_4360_1_vs_scaffold416) or (predicted_D_dudresnayi_contig16104_5477_1_vs_scaffold416) or (predicted_L_elsbetiae_contig10_15_1_vs_scaffold416)

2. uroporphyrinogen decarboxylase (UROGENDECARBOX-RXN)
   uroporphyrinogen-III + 4 H+ => coproporphyrinogen III + 4 CO2  (cytosol)
   Genes: (EsuBft217_38) or (EsuBft53_13) or (EsuBft53_12) or (EsuBft1488_3) or (EsuBft53_16) or (EsuBft53_15) or (EsuBft53_14)

3. Coproporphyrinogen:oxygen oxidoreductase(decarboxylating) (RXN0-1461)
   coproporphyrinogen III + dioxygen + 2 H+ => protoporphyrinogen IX + 2 CO2 + 2 H2O  (cytosol)
   Genes: (EsuBft1029_6) or (EsuBft1957_2) or (EsuBft3252_2) or (EsuBft1029_7)

4. Protoporphyrinogen-IX:oxygen oxidoreductase (PROTOPORGENOXI-RXN)
   protoporphyrinogen IX + 3 dioxygen => protoporphyrin IX + 3 hydrogen peroxide  (cytosol)
   Genes: (EsuBft431_23) or (EsuBft4919_2) or (EsuBft545_16) or (EsuBft545_17)

5. magnesium chelatase (RXN1F-20)
   ATP + Mg2+ + protoporphyrin IX + H2O => 3 H+ + Mg-protoporphyrin + phosphate + ADP  (cytosol)
   Genes: (EsuBft1203_6) or (EsuBft140_2) or (EsuBft562_12) or (EsuBft368_2 and EsuBft1203_6) or (EsuBft368_2) or (EsuBft333_14) or (EsuBft562_13) or (EsuBft1203_7)

6. S-adenosyl-L-methionine:magnesium-protoporphyrin-IX (RXN-MG-PROTOPORPHYRIN-METHYLESTER-SYN)
   S-adenosyl-L-methionine + Mg-protoporphyrin => S-adenosyl-L-homocysteine + magnesium-protoporphyrin IX 13-monomethyl ester  (cytosol)
   Genes: (predicted_Ecto_sp3_F_contig7877_16033_1_vs_scaffold365) or (predicted_Ecto_sp13_S_contig11895_1612_1_vs_scaffold365) or (predicted_P_littoralis_Contig108_111_1_vs_scaffold365) or (predicted_E_crouaniorum_2c_M_contig60_15822_1_vs_scaffold365) or (predicted_P_fluviatile_contig33_7922_1_vs_scaffold365) or (predicted_S_promiscuus_M_contig2_5246_1_vs_scaffold365) or (predicted_C_okamuranus_12213_vs_scaffold365) or (predicted_F_serratus_M_contig6466_17407_1_vs_scaffold365) or (predicted_S_dermatodea_contig540_13103_1_vs_scaffold365) or (predicted_Ec_01_007810_2_vs_scaffold365) or (predicted_S_fusiforme_g2575_t1_vs_scaffold365) or (predicted_S_latissima_F_contig432_11689_1_vs_scaffold365) or (predicted_S_firma_M_contig3334_10645_1_vs_scaffold365) or (predicted_gene_202991_vs_scaffold365) or (predicted_E_siliculosus_1a_M_contig31_9378_1_vs_scaffold365) or (predicted_Ecto_sp1_M_contig2299_6112_1_vs_scaffold365) or (predicted_M_pyrifera_M_contig6538_15905_1_vs_scaffold365) or (predicted_UNPIN1236CG0010_vs_scaffold365) or (predicted_S_polyschides_M_contig6334_15833_1_vs_scaffold365) or (predicted_SJ15413_vs_scaffold365) or (predicted_Ecto_sp6_S_contig39_11048_1_vs_scaffold365) or (predicted_P_lacustris_contig1083_703_1_vs_scaffold365) or (predicted_P_canaliculata_contig3732_15244_1_vs_scaffold365) or (predicted_D_herbacea_M_contig26_6976_1_vs_scaffold365) or (predicted_Ec_01_007810_1_vs_scaffold365) or (predicted_E_fasciculatus_M_contig4_12345_1_vs_scaffold365) or (predicted_D_mesarthrocarpus_Contig4455_4_1_vs_scaffold365) or (predicted_F_serratus_M_contig2888_9254_1_vs_scaffold365) or (predicted_D_dichotoma_M_contig1865_5581_1_vs_scaffold365) or (predicted_H_fluviatilis_contig13664_5451_1_vs_scaffold365) or (predicted_S_ischiensis_contig1_735_1_vs_scaffold365)